Organism: Humibacter ginsenosidimutans. Proteins placed by automatic annotation (unreviewed entries).

Other members. Genes: FPZ11_15855 (A0A5B8M8Y0)

Pathway: GDP-alpha-D-mannose biosynthesis (nucleotide-sugar biosynthesis) in Humibacter ginsenosidimutans.
